# Galactose metabolism - Vreelandella piezotolerans
KEGG pathway hpiz00052
Organism: Vreelandella piezotolerans (Prokaryotes > Bacteria > other Gammaproteobacteria > Vreelandella)
Derived from the reference map by orthology, which does not show that the pathway is active here.
Class: Metabolism > Carbohydrate metabolism

## Reactions
- UDP-alpha-D-galactose <=> UDP-glucose. UDP-glucose <=> UDP-alpha-D-galactose (R00291, EC 5.1.3.2). Catalysed by UDP-glucose 4-epimerase: GYM47_00125.
- D-Tagatose 6-phosphate <=> D-Tagatose 1,6-bisphosphate. D-Tagatose 6-phosphate + ATP <=> D-Tagatose 1,6-bisphosphate + ADP (R03236, EC 2.7.1.11). Catalysed by ATP-dependent phosphofructokinase / diphosphate-dependent phosphofructokinase: GYM47_09245.
- alpha-D-Glucose <=> alpha-D-Glucose 6-phosphate. ATP + alpha-D-Glucose <=> ADP + alpha-D-Glucose 6-phosphate (R01786, EC 2.7.1.2). Catalysed by glucokinase: glk (GYM47_06985).
- Sucrose => D-Glucose + D-Fructose. Sucrose + H2O <=> D-Fructose + D-Glucose (R00801, EC 3.2.1.20). Catalysed by alpha-glucosidase: GYM47_06865, GYM47_06895.
- D-Glucose 1-phosphate <=> UDP-glucose. UTP + D-Glucose 1-phosphate <=> Diphosphate + UDP-glucose (R00289, EC 2.7.7.9). Catalysed by UTP--glucose-1-phosphate uridylyltransferase: GYM47_11330.
- D-Glucose 1-phosphate <=> alpha-D-Glucose 6-phosphate (R00959, EC 5.4.2.2). Catalysed by phosphoglucomutase: GYM47_11335; phosphomannomutase / phosphoglucomutase: GYM47_02585.
